Organism: Corynebacterium frankenforstense DSM 45800. Proteins placed by automatic annotation (unreviewed entries).

Sub-pathway: N(2)-acetyl-L-ornithine from L-glutamate
Step 1 of 4: amino-acid N-acetyltransferase (EC 2.3.1.1); glutamate N-acetyltransferase (EC 2.3.1.35). Genes: argJ (CFRA_06265, A0A1L7CSV6)
  L-glutamate + acetyl-CoA = N-acetyl-L-glutamate + CoA + H(+) [RHEA:24292]
  N(2)-acetyl-L-ornithine + L-glutamate = N-acetyl-L-glutamate + L-ornithine [RHEA:15349]
Step 2 of 4: acetylglutamate kinase (EC 2.7.2.8). Genes: argB (CFRA_06260, A0A1L7CST3)
  N-acetyl-L-glutamate + ATP = N-acetyl-L-glutamyl 5-phosphate + ADP [RHEA:14629]
Step 3 of 4: N-acetyl-gamma-glutamyl-phosphate reductase (EC 1.2.1.38). Genes: argC (CFRA_06270, A0A1L7CT24)
  N-acetyl-L-glutamate 5-semialdehyde + phosphate + NADP(+) = N-acetyl-L-glutamyl 5-phosphate + NADPH + H(+) [RHEA:21588]

Sub-pathway: carbamoyl phosphate from bicarbonate
Step 1 of 1: carbamoyl-phosphate synthase (glutamine-hydrolyzing) (EC 6.3.5.5). Genes: carA (CFRA_05360, A0A1L7CSD1)
  hydrogencarbonate + L-glutamine + 2 ATP + H2O = carbamoyl phosphate + L-glutamate + 2 ADP + phosphate + 2 H(+) [RHEA:18633]
  L-glutamine + H2O = L-glutamate + NH4(+) [RHEA:15889]
Step 1 of 1: carbamoyl-phosphate synthase (glutamine-hydrolyzing) (EC 6.3.5.5); carbamoyl-phosphate synthase (ammonia) (EC 6.3.4.16). Genes: carB (CFRA_05365, A0A1L7CSH2)
  hydrogencarbonate + L-glutamine + 2 ATP + H2O = carbamoyl phosphate + L-glutamate + 2 ADP + phosphate + 2 H(+) [RHEA:18633]
  hydrogencarbonate + NH4(+) + 2 ATP = carbamoyl phosphate + 2 ADP + phosphate + 2 H(+) [RHEA:18029]

Sub-pathway: L-arginine from L-ornithine and carbamoyl phosphate
Step 2 of 3: argininosuccinate synthase (EC 6.3.4.5). Genes: argG (CFRA_06240, A0A1L7CSU3)
  L-citrulline + L-aspartate + ATP = 2-(N(omega)-L-arginino)succinate + AMP + diphosphate + H(+) [RHEA:10932]
Step 3 of 3: argininosuccinate lyase (EC 4.3.2.1). Genes: argH (CFRA_06235, A0A1L7CST1)
  2-(N(omega)-L-arginino)succinate = fumarate + L-arginine [RHEA:24020]

Not placed at a step:
Other members. Genes: argR (CFRA_06245, A0A1L7CSU4)

Pathway: L-arginine biosynthesis (amino-acid biosynthesis) in Corynebacterium frankenforstense DSM 45800.
